Metabolic network bigg_iPC815 of Yersinia pestis: one group of reactions.

- 1;2-dihydroxy-3-keto-5-methylthiopentene dioxygenase (ARD): 1,2-dihydroxy-5-(methylsulfanyl)pent-1-en-3-one + O2 => 2 H(+) + 4-methylsulfanyl-2-oxobutanoate + formate [cytoplasm]

Group: Oxidoreductases: acting on single donors with incorporation of molecular oxygen (oxygenases). The oxygen incorporated need not be derived from O2 (EC 1.13)
